DNA replication in Aquicella siphonis

Class: Genetic information processing. Proteins placed by automatic annotation (unreviewed entries).

Member: ribonucleoside-diphosphate reductase (EC 1.17.4.1). Genes: nrdB (AQUSIP_12280, A0A5E4PHK1), nrdA (AQUSIP_12270, A0A5E4PHW9)
  a 2'-deoxyribonucleoside 5'-diphosphate + [thioredoxin]-disulfide + H2O = a ribonucleoside 5'-diphosphate + [thioredoxin]-dithiol [RHEA:23252]
